L-proline degradation into L-glutamate in Afipia massiliensis

Class: Amino-acid degradation. Proteins placed by automatic annotation (unreviewed entries).

Sub-pathway: L-glutamate from L-proline
Step 2 of 2: L-glutamate gamma-semialdehyde dehydrogenase (EC 1.2.1.88); proline dehydrogenase (EC 1.5.5.2). Genes: putA (YH63_004760, A0A4U6BKP4)
  L-glutamate 5-semialdehyde + NAD(+) + H2O = L-glutamate + NADH + 2 H(+) [RHEA:30235]
  L-proline + a quinone = (S)-1-pyrroline-5-carboxylate + a quinol + H(+) [RHEA:23784]
